EMBL GEMs Peptococcus niger DSM 20475: Murein Recycling
Organism: Peptococcus niger DSM 20475
4 reactions and 3 genes.
The model file names no subsystems; reactions are grouped by the subsystem or pathway that their identifiers have in BiGG, VMH, KEGG or MetaCyc, so a group may be only a fragment of its pathway.

reaction | equation | compartment | EC | gene rule | PMID
MLDEP2pp: Murein L,D-endopeptidase (murein5px3p) (periplasm) | H2O + Two disacharide linked murein units, pentapeptide corsslinked tripeptide (A2pm->A2pm) (middle of chain) => Two linked disacharide pentapeptide and tripeptide murein units (uncrosslinked, middle of chain) | periplasm | - | WP_091790721.1 or WP_091791044.1 or WP_091792395.1 | -
MLTGY2pp: Murein lytic transglycosylase (murein4p3p) (periplasm) | Two linked disacharide tetrapeptide and tripeptide murein units (uncrosslinked, middle of chain) => N-Acetyl-D-glucosamine(anhydrous)N-Acetylmuramyl-tripeptide + N-Acetyl-D-glucosamine(anhydrous)N-Acetylmuramyl-tetrapeptide | periplasm | - | - | -
AGM3PApp: N-Acetyl-D-glucosamine(anhydrous)N-Acetylmuramyl-tripeptide amidase (periplasm) | N-Acetyl-D-glucosamine(anhydrous)N-Acetylmuramyl-tripeptide + H2O => L-alanine-D-glutamate-meso-2,6-diaminoheptanedioate + N-Acetyl-D-glucosamine(anhydrous)N-Acetylmuramic acid | periplasm | - | - | -
AGM4PApp: N-Acetyl-D-glucosamine(anhydrous)N-Acetylmuramyl-tetrapeptide amidase (periplasm) | N-Acetyl-D-glucosamine(anhydrous)N-Acetylmuramyl-tetrapeptide + H2O => L-alanine-D-glutamate-meso-2,6-diaminoheptanedioate-D-alanine + N-Acetyl-D-glucosamine(anhydrous)N-Acetylmuramic acid | periplasm | - | - | -

Genes: WP_091790721.1, WP_091791044.1, WP_091792395.1